One subsystem of EMBL GEMs Bacillus farraginis DSM 16013, a genome-scale metabolic model of Bacillus farraginis DSM 16013: 97 reactions and 70 genes.
The model file names no subsystems; reactions are grouped by the subsystem or pathway that their identifiers have in BiGG, VMH, KEGG or MetaCyc, so a group may be only a fragment of its pathway.

1. 2',3'-cyclic-nucleotide phosphodiesterase (UMP) (periplasm), EC 3.1.4.16
   2',3'-Cyclic UMP + H2O -> 3'-UMP + H+  (periplasm)
   Genes: WP_058005188.1

2. 3'-nucleotidase (UMP) (periplasm), EC 3.1.3.6
   3'-UMP + H2O -> Phosphate + Uridine  (periplasm)
   Genes: WP_058005188.1

3. 2',3'-cyclic-nucleotide phosphodiesterase (CMP) (periplasm), EC 3.1.4.16
   2',3'-Cyclic CMP + H2O -> 3'-cmp + H+  (periplasm)
   Genes: WP_058005188.1

4. 3'-nucleotidase (CMP) (periplasm), EC 3.1.3.6
   3'-cmp + H2O -> Cytidine + Phosphate  (periplasm)
   Genes: WP_058005188.1

5. 2',3'-cyclic-nucleotide phosphodiesterase (AMP) (periplasm), EC 3.1.4.16
   2',3'-Cyclic AMP + H2O -> 3'-AMP + H+  (periplasm)
   Genes: WP_058005188.1

6. 3'-nucleotidase (AMP) (periplasm), EC 3.1.3.6
   3'-AMP + H2O -> Adenosine + Phosphate  (periplasm)
   Genes: WP_058005188.1

7. 2',3'-cyclic-nucleotide phosphodiesterase (GMP) (periplasm), EC 3.1.4.16
   2',3'-Cyclic GMP + H2O -> 3'-GMP + H+  (periplasm)
   Genes: WP_058005188.1

8. 3'-nucleotidase (GMP) (periplasm), EC 3.1.3.6
   3'-GMP + H2O -> Guanosine + Phosphate  (periplasm)
   Genes: WP_058005188.1

9. Adenylate kinase, EC 2.7.4.3
   AMP + ATP <-> 2 ADP  (cytosol)
   Genes: WP_058005983.1

10. ATP amine hydrolysis (spontaneous), EC 3.5.4.18
   ATP + H+ + H2O -> ITP + Ammonium  (cytosol)
   Genes: none (spontaneous)

11. Nucleoside-triphosphatase (ITP), EC 3.6.1.5
   H2O + ITP -> H+ + IDP + Phosphate  (cytosol)
   Genes: WP_058002603.1 or WP_058005597.1

12. Nucleoside triphosphate pyrophosphorylase (itp), EC 3.6.1.8
   H2O + ITP -> H+ + IMP + Diphosphate  (cytosol)
   Genes: WP_058002012.1 or WP_058006084.1

13. Cytosine deaminase, EC 3.5.4.1
   Cytosine + H+ + H2O -> Ammonium + Uracil  (cytosol)
   Genes: WP_058003334.1 or WP_058005065.1 or WP_058006583.1

14. Deoxyuridine phosphorylase, EC 2.4.2.4
   Deoxyuridine + Phosphate <-> 2-Deoxy-D-ribose 1-phosphate + Uracil  (cytosol)
   Genes: WP_058002300.1

15. Purine-nucleoside phosphorylase (Deoxyadenosine), EC 2.4.2.1
   Deoxyadenosine + Phosphate <-> 2-Deoxy-D-ribose 1-phosphate + Adenine  (cytosol)
   Genes: WP_058002299.1 or WP_058004327.1

16. Purine-nucleoside phosphorylase (Deoxyguanosine), EC 2.4.2.4
   Deoxyguanosine + Phosphate <-> 2-Deoxy-D-ribose 1-phosphate + Guanine  (cytosol)
   Genes: WP_058002299.1 or WP_058004327.1

17. Purine-nucleoside phosphorylase (Deoxyinosine), EC 2.4.2.4
   Deoxyinosine + Phosphate <-> 2-Deoxy-D-ribose 1-phosphate + Hypoxanthine  (cytosol)
   Genes: WP_058002299.1 or WP_058004327.1

18. Thymidine phosphorylase, EC 2.4.2.4
   Phosphate + Thymidine <-> 2-Deoxy-D-ribose 1-phosphate + Thymine  (cytosol)
   Genes: WP_058002300.1

19. Hypoxanthine dehydrogenase, EC 1.17.1.4
   H2O + Hypoxanthine + NAD+ -> H+ + NADH + Xanthine  (cytosol)
   Genes: WP_058006145.1 or WP_083498486.1

20. Purine-nucleoside phosphorylase (Xanthosine), EC 2.4.2.1
   Phosphate + Xanthosine <-> Alpha-D-Ribose 1-phosphate + Xanthine  (cytosol)
   Genes: WP_058002299.1 or WP_058004327.1

21. Purine-nucleoside phosphorylase (Adenosine), EC 2.4.2.1
   Adenosine + Phosphate <-> Adenine + Alpha-D-Ribose 1-phosphate  (cytosol)
   Genes: WP_058002299.1 or WP_058004327.1

22. Adenine deaminase, EC 3.5.4.2
   Adenine + H+ + H2O -> Hypoxanthine + Ammonium  (cytosol)
   Genes: WP_058003256.1 or WP_058004485.1 or WP_058004613.1

23. Hypoxanthine phosphoribosyltransferase (Hypoxanthine), EC 2.4.2.8
   Hypoxanthine + 5-Phospho-alpha-D-ribose 1-diphosphate -> IMP + Diphosphate  (cytosol)
   Genes: WP_058006075.1

24. Purine-nucleoside phosphorylase (Inosine), EC 2.4.2.15
   Inosine + Phosphate <-> Hypoxanthine + Alpha-D-Ribose 1-phosphate  (cytosol)
   Genes: WP_058002299.1 or WP_058004327.1

25. Purine-nucleoside phosphorylase (Guanosine), EC 2.4.2.15
   Guanosine + Phosphate <-> Guanine + Alpha-D-Ribose 1-phosphate  (cytosol)
   Genes: WP_058002299.1 or WP_058004327.1

26. Guanine deaminase, EC 3.5.4.3
   Guanine + H+ + H2O -> Ammonium + Xanthine  (cytosol)
   Genes: WP_058003332.1

27. Xanthine dehydrogenase, EC 1.17.1.4
   H2O + NAD+ + Xanthine -> H+ + NADH + Urate  (cytosol)
   Genes: WP_058006145.1 or WP_083498486.1

28. Xanthine phosphoribosyltransferase, EC 2.4.2.8
   5-Phospho-alpha-D-ribose 1-diphosphate + Xanthine -> Diphosphate + Xanthosine 5'-phosphate  (cytosol)
   Genes: WP_058002411.1 or WP_058006094.1

29. 5'-nucleotidase (XMP), EC 3.1.3.5
   H2O + Xanthosine 5'-phosphate -> Phosphate + Xanthosine  (cytosol)
   Genes: WP_083498378.1

30. Xanthosine hydrolase, EC 3.2.2.1
   H2O + Xanthosine -> D-Ribose + Xanthine  (cytosol)
   Genes: WP_058002919.1

31. Guanine phosphoribosyltransferase, EC 2.4.2.8
   Guanine + 5-Phospho-alpha-D-ribose 1-diphosphate -> GMP + Diphosphate  (cytosol)
   Genes: WP_058006075.1 or WP_058006094.1

32. Guanylate kinase (GMP:ATP), EC 2.7.4.8
   ATP + GMP <-> ADP + GDP  (cytosol)
   Genes: WP_058002594.1

33. 5'-nucleotidase (GMP), EC 3.1.3.5
   GMP + H2O -> Guanosine + Phosphate  (cytosol)
   Genes: WP_083498378.1

34. Pyrimidine-nucleoside phosphorylase (uracil), EC 2.4.2.3
   Phosphate + Uridine <-> Alpha-D-Ribose 1-phosphate + Uracil  (cytosol)
   Genes: WP_058002300.1

35. Uracil phosphoribosyltransferase, EC 2.4.2.9
   5-Phospho-alpha-D-ribose 1-diphosphate + Uracil -> Diphosphate + UMP  (cytosol)
   Genes: WP_058002580.1 or WP_058005266.1

36. 5'-nucleotidase (UMP), EC 3.1.3.5
   H2O + UMP -> Phosphate + Uridine  (cytosol)
   Genes: WP_058003769.1 or WP_058004677.1 or WP_058005729.1 or WP_083498378.1

37. Uridine kinase  ATPUridine, EC 2.7.1.48
   ATP + Uridine -> ADP + H+ + UMP  (cytosol)
   Genes: WP_058002094.1 or WP_058006216.1

38. UMP kinase, EC 2.7.4.4
   ATP + UMP <-> ADP + UDP  (cytosol)
   Genes: WP_058002347.1 or WP_058002679.1

39. Uridine kinase (GTP:Uridine), EC 2.7.1.48
   GTP + Uridine -> GDP + H+ + UMP  (cytosol)
   Genes: WP_058002094.1 or WP_058006216.1

40. Adenine phosphoribosyltransferase, EC 2.4.2.8
   Adenine + 5-Phospho-alpha-D-ribose 1-diphosphate -> AMP + Diphosphate  (cytosol)
   Genes: WP_058002066.1 or WP_058006094.1

41. Cytidylate kinase (CMP), EC 2.7.4.25
   ATP + CMP <-> ADP + CDP  (cytosol)
   Genes: WP_058002347.1

42. Nucleoside-diphosphate kinase (ATP:CDP), EC 2.7.4.6
   ATP + CDP <-> ADP + CTP  (cytosol)
   Genes: WP_058002360.1

43. Nucleoside-triphosphatase (CTP), EC 3.6.1.5
   CTP + H2O -> CDP + H+ + Phosphate  (cytosol)
   Genes: WP_058002603.1

44. Ribonucleoside-diphosphate reductase (CDP), EC 1.17.4.1
   CDP + Reduced thioredoxin -> DCDP + H2O + Oxidized thioredoxin  (cytosol)
   Genes: WP_058002198.1 or WP_058006600.1 or (WP_058004631.1 and WP_058004632.1)

45. Cytidylate kinase (dCMP), EC 2.7.4.25
   ATP + DCMP <-> ADP + DCDP  (cytosol)
   Genes: WP_058002347.1

46. Nucleoside-diphosphate kinase (ATP:dCDP), EC 2.7.4.6
   ATP + DCDP <-> ADP + DCTP  (cytosol)
   Genes: WP_058002360.1

47. Nucleoside triphosphate pyrophosphorylase (dctp), EC 3.6.1.65
   DCTP + H2O -> DCMP + H+ + Diphosphate  (cytosol)
   Genes: WP_058002866.1 or WP_058003250.1 or WP_058004108.1 or WP_058005029.1 or WP_058005213.1 or WP_058005888.1 or WP_058006084.1

48. 5'-nucleotidase (dCMP), EC 3.1.3.89
   DCMP + H2O -> Deoxycytidine + Phosphate  (cytosol)
   Genes: WP_058002997.1 or WP_083498378.1

49. Deoxycytidine deaminase, EC 3.5.4.5
   Deoxycytidine + H+ + H2O -> Deoxyuridine + Ammonium  (cytosol)
   Genes: WP_058002145.1 or WP_058006310.1

50. Deoxyuridine kinase (ATP:Deoxyuridine), EC 2.7.1.21
   ATP + Deoxyuridine -> ADP + DUMP + H+  (cytosol)
   Genes: WP_058005254.1

51. 5'-nucleotidase (dUMP), EC 3.1.3.89
   DUMP + H2O -> Deoxyuridine + Phosphate  (cytosol)
   Genes: WP_058002997.1 or WP_058003769.1 or WP_058004677.1 or WP_058005729.1 or WP_083498378.1

52. Thymidylate synthase, EC 2.1.1.45
   DUMP + 5,10-Methylenetetrahydrofolate -> 7,8-Dihydrofolate + DTMP  (cytosol)
   Genes: WP_058006411.1

53. DTMP kinase, EC 2.7.4.9
   ATP + DTMP <-> ADP + DTDP  (cytosol)
   Genes: WP_058006119.1

54. Nucleoside-diphosphate kinase (ATP:dTDP), EC 2.7.4.6
   ATP + DTDP <-> ADP + DTTP  (cytosol)
   Genes: WP_058002360.1

55. Nucleoside triphosphate pyrophosphorylase (dttp), EC 3.6.1.19
   DTTP + H2O -> DTMP + H+ + Diphosphate  (cytosol)
   Genes: WP_058005029.1 or WP_058006084.1

56. 5'-nucleotidase (dTMP), EC 3.1.3.89
   DTMP + H2O -> Phosphate + Thymidine  (cytosol)
   Genes: WP_058002997.1 or WP_058003769.1 or WP_058004677.1 or WP_058005729.1 or WP_083498378.1

57. Thymidine kinase (ATP:thymidine), EC 2.7.1.21
   ATP + Thymidine -> ADP + DTMP + H+  (cytosol)
   Genes: WP_058005254.1

58. Uridylate kinase (dUMP), EC 2.7.4.9
   ATP + DUMP <-> ADP + DUDP  (cytosol)
   Genes: WP_058002347.1 or WP_058002679.1 or WP_058006119.1

59. Nucleoside-diphosphate kinase (ATP:dUDP), EC 2.7.4.6
   ATP + DUDP <-> ADP + DUTP  (cytosol)
   Genes: WP_058002360.1

60. DUTP diphosphatase, EC 3.6.1.23
   DUTP + H2O -> DUMP + H+ + Diphosphate  (cytosol)
   Genes: WP_058004630.1 or WP_058005029.1

61. Nucleoside triphosphate pyrophosphorylase (ctp), EC 3.6.1.8
   CTP + H2O -> CMP + H+ + Diphosphate  (cytosol)
   Genes: WP_058002866.1 or WP_058003250.1 or WP_058004108.1 or WP_058005213.1 or WP_058005888.1 or WP_058006084.1

62. Ribonucleoside triphosphate reductase  CTP, EC 1.17.4.2
   CTP + Reduced thioredoxin -> DCTP + H2O + Oxidized thioredoxin  (cytosol)
   Genes: WP_058002822.1 or WP_078110632.1

63. Diguanylate cyclase
   2 GTP -> 2 Diphosphate + Cyclic diguanosine monophosphate  (cytosol)
   Genes: WP_058002909.1 or WP_058003526.1 or WP_058004573.1 or WP_058004783.1 or WP_058005247.1 or WP_058006059.1 or WP_078109197.1 or WP_078109886.1 or WP_079991164.1

64. GTP amine hydrolysis (spontaneous)
   GTP + H+ + H2O -> Ammonium + XTP  (cytosol)
   Genes: none (spontaneous)

65. Nucleoside triphosphate pyrophosphorylase (xtp), EC 3.6.1.66
   H2O + XTP -> H+ + Diphosphate + Xanthosine 5'-phosphate  (cytosol)
   Genes: WP_058002012.1

66. Inosine hydrolase, EC 3.2.2.8
   H2O + Inosine -> Hypoxanthine + D-Ribose  (cytosol)
   Genes: WP_058002919.1

67. Linear diguanylate phosphodiesterase
   H2O + 5-Phosphoguanylyl(3->5)guanosine -> 2 GMP + H+  (cytosol)

68. Nucleoside-diphosphate kinase (ATP:GDP), EC 2.7.4.6
   ATP + GDP <-> ADP + GTP  (cytosol)
   Genes: WP_058002360.1

69. Nucleoside-diphosphate kinase (ATP:UDP), EC 2.7.4.6
   ATP + UDP <-> ADP + UTP  (cytosol)
   Genes: WP_058002360.1

70. Nucleoside triphosphate pyrophosphorylase (utp), EC 3.6.1.8
   H2O + UTP -> H+ + Diphosphate + UMP  (cytosol)
   Genes: WP_058006084.1

71. Ribonucleoside triphosphate reductase  UTP, EC 1.17.4.2
   Reduced thioredoxin + UTP -> DUTP + H2O + Oxidized thioredoxin  (cytosol)
   Genes: WP_058002822.1 or WP_078110632.1

72. Nicotinate-nucleotide adenylyltransferase, EC 2.7.7.18
   ATP + H+ + Nicotinate D-ribonucleotide <-> Deamino-NAD+ + Diphosphate  (cytosol)
   Genes: WP_058002112.1 or WP_058006726.1 or WP_058006733.1

73. 5'-nucleotidase (CMP), EC 3.1.3.91
   CMP + H2O -> Cytidine + Phosphate  (cytosol)
   Genes: WP_083498378.1

74. Cytidine deaminase, EC 3.5.4.5
   Cytidine + H+ + H2O -> Ammonium + Uridine  (cytosol)
   Genes: WP_058002145.1 or WP_058006310.1

75. ATP:cytidine 5'-phosphotransferase, EC 2.7.1.48
   ATP + Cytidine -> ADP + CMP + H+  (cytosol)
   Genes: WP_058002094.1

76. Cytidine kinase (GTP), EC 2.7.1.48
   Cytidine + GTP -> CMP + GDP + H+  (cytosol)
   Genes: WP_058002094.1 or WP_058006216.1

77. 5'-nucleotidase (AMP), EC 3.1.3.5
   AMP + H2O -> Adenosine + Phosphate  (cytosol)
   Genes: WP_083498378.1

78. Adenosine kinase, EC 2.7.1.74
   Adenosine + ATP -> ADP + AMP + H+  (cytosol)
   Genes: WP_058006776.1

79. Nucleoside-triphosphatase (GTP), EC 3.6.5.6
   GTP + H2O -> GDP + H+ + Phosphate  (cytosol)
   Genes: WP_058002603.1

80. Nucleoside triphosphate pyrophosphorylase (gtp), EC 3.6.1.8
   GTP + H2O -> GMP + H+ + Diphosphate  (cytosol)
   Genes: WP_058005375.1 or WP_058005888.1 or WP_058006084.1 or WP_058006194.1

81. Nucleoside triphosphate pyrophosphorylase (atp), EC 3.6.1.8
   ATP + H2O -> AMP + H+ + Diphosphate  (cytosol)
   Genes: WP_058006084.1

82. Ribonucleoside-diphosphate reductase (ADP), EC 1.17.4.1
   ADP + Reduced thioredoxin -> DADP + H2O + Oxidized thioredoxin  (cytosol)
   Genes: WP_058002198.1 or WP_058006600.1

83. Deoxyadenylate kinase, EC 2.7.4.3
   ATP + DAMP <-> ADP + DADP  (cytosol)
   Genes: WP_058002384.1 or WP_058005983.1

84. Nucleoside-diphosphate kinase (ATP:dADP), EC 2.7.4.6
   ATP + DADP <-> ADP + DATP  (cytosol)
   Genes: WP_058002360.1

85. DATP amine hydrolysis (spontaneous)
   DATP + H+ + H2O -> DITP + Ammonium  (cytosol)
   Genes: none (spontaneous)

86. Nucleoside triphosphate pyrophosphorylase (ditp), EC 3.6.1.66
   DITP + H2O -> DIMP + H+ + Diphosphate  (cytosol)
   Genes: WP_058002012.1 or WP_058006084.1

87. 5'-nucleotidase (dIMP)
   DIMP + H2O -> Deoxyinosine + Phosphate  (cytosol)
   Genes: WP_058002997.1

88. Nucleoside triphosphate pyrophosphorylase (datp), EC 3.6.1.19
   DATP + H2O -> DAMP + H+ + Diphosphate  (cytosol)
   Genes: WP_058006084.1

89. 5'-nucleotidase (dAMP), EC 3.1.3.89
   DAMP + H2O -> Deoxyadenosine + Phosphate  (cytosol)
   Genes: WP_058002997.1 or WP_083498378.1

90. Ribonucleoside-diphosphate reductase (GDP), EC 1.17.4.1
   GDP + Reduced thioredoxin -> DGDP + H2O + Oxidized thioredoxin  (cytosol)
   Genes: WP_058002198.1 or WP_058006600.1 or (WP_058004631.1 and WP_058004632.1)

91. Deoxyguanylate kinase (dGMP:ATP), EC 2.7.4.8
   ATP + DGMP <-> ADP + DGDP  (cytosol)
   Genes: WP_058002594.1

92. Nucleoside-diphosphate kinase (ATP:dGDP), EC 2.7.4.6
   ATP + DGDP <-> ADP + DGTP  (cytosol)
   Genes: WP_058002360.1

93. Nucleoside triphosphate pyrophosphorylase (dgtp), EC 3.6.1.19
   DGTP + H2O -> DGMP + H+ + Diphosphate  (cytosol)
   Genes: WP_058005375.1 or WP_058005888.1 or WP_058006084.1 or WP_058006194.1

94. 5'-nucleotidase (dGMP), EC 3.1.3.89
   DGMP + H2O -> Deoxyguanosine + Phosphate  (cytosol)
   Genes: WP_058002997.1 or WP_083498378.1

95. Ribonucleoside-diphosphate reductase (UDP), EC 1.17.4.1
   Reduced thioredoxin + UDP -> DUDP + H2O + Oxidized thioredoxin  (cytosol)
   Genes: WP_058002198.1 or WP_058006600.1

96. Ribonucleoside triphosphate reductase  ATP, EC 1.17.4.2
   ATP + Reduced thioredoxin -> DATP + H2O + Oxidized thioredoxin  (cytosol)
   Genes: WP_058002822.1 or WP_078110632.1

97. Ribonucleoside triphosphate reductase  GTP, EC 1.17.4.2
   GTP + Reduced thioredoxin -> DGTP + H2O + Oxidized thioredoxin  (cytosol)
   Genes: WP_058002822.1 or WP_078110632.1

Subsystem: Nucleotide Salvage Pathway